Pathway: SNARE interactions in vesicular transport - Plasmodium falciparum 3D7
KEGG pathway pfa04130
Organism: Plasmodium falciparum 3D7 (Eukaryotes > Protists > Alveolates > Apicomplexans)
Genes are placed on KEGG's reference pathway by orthology. The organism may not use every step.
Class: Genetic Information Processing > Folding, sorting and degradation

Interactions and regulation (reference wiring, genes placed by orthology):
- Key: -> activation, -| inhibition, => induced expression, =| repressed expression, --- binding, -+- dissociation, ..> indirect effect, -/- lost interaction, ... state change.
- PF3D7_1011200.1 [BET1] -> the complex of PF3D7_0320100 [SEC22] + PF3D7_1332000 [STX5]

Genes:
- PF3D7_0210700: syntaxin, Qa-SNARE family [K08486]
- PF3D7_1243000: syntaxin, Qa-SNARE family [K08489]
- PF3D7_1332000: syntaxin, Qa-SNARE family [K08490]
- PF3D7_1452500: syntaxin-6, putative [K08500]
- PF3D7_1011200.1: BET1-like protein, putative [K08504]
- PF3D7_0826600: SNARE protein, putative [K08515]
- PF3D7_1324700: SNARE protein, putative [K08516]
- PF3D7_0910600: SNARE protein [K08516]
- PF3D7_0320100: protein transport protein SEC22 [K08517]
